Organism: Coffea canephora
Source: MapMan bin assignment (PLAZA 5.0)

Subunit alpha (2):
Cc02_g15650, Cc05_g10960

Subunit beta (2):
Cc00_g28650, Cc02_g24620

Subunit gamma (2):
Cc05_g00680, Cc07_g00880

MapMan bin: Protein translocation > endoplasmic reticulum > co-translational insertion system > Sec61 subcomplex
Identifier: 23.3.1.3
Parent bin: Protein translocation > endoplasmic reticulum > co-translational insertion system
Child terms with annotated genes: Protein translocation > endoplasmic reticulum > co-translational insertion system > Sec61 subcomplex > subunit alpha (2); Protein translocation > endoplasmic reticulum > co-translational insertion system > Sec61 subcomplex > subunit beta (2); Protein translocation > endoplasmic reticulum > co-translational insertion system > Sec61 subcomplex > subunit gamma (2)
